# External stimuli response > light > red/far red light > substrate adaptor module of CUL4-DDB1 ubiquitin ligase complex > regulator component SPA

Organism: Trifolium pratense
Source: MapMan bin assignment (PLAZA 5.0)

Genes assigned to this bin (3):
- TPR.G1091
- TPR.G38971
- TPR.G6705

Identifier: 26.1.1.3.2
Parent bin: External stimuli response > light > red/far red light > substrate adaptor module of CUL4-DDB1 ubiquitin ligase complex
